# Vitamin B6 metabolism - Bradyrhizobium ontarionense
KEGG pathway boy00750
Organism: Bradyrhizobium ontarionense (Prokaryotes > Bacteria > Alphaproteobacteria > Bradyrhizobium)
Genes are placed on KEGG's reference pathway by orthology. The organism may not use every step.
Only part of this genome's gene assignments is listed here.
Class: Metabolism > Metabolism of cofactors and vitamins

Pyridoxal phosphate biosynthesis, erythrose-4P => pyridoxal-P (module M00124, partly present)
(1) D-Erythrose 4-phosphate <=> 4-Phospho-D-erythronate. Reaction R01825.
(2) 4-Phospho-D-erythronate <=> 2-Oxo-3-hydroxy-4-phosphobutanoate. Reaction R04210.
(3) 2-Oxo-3-hydroxy-4-phosphobutanoate <=> O-Phospho-4-hydroxy-L-threonine. O-Phospho-4-hydroxy-L-threonine + 2-Oxoglutarate <=> 2-Oxo-3-hydroxy-4-phosphobutanoate + L-Glutamate (R05085, EC 2.6.1.52). Catalysed by phosphoserine aminotransferase: LQG66_31290.
(4) O-Phospho-4-hydroxy-L-threonine => 2-Amino-3-oxo-4-phosphonooxybutyrate. O-Phospho-4-hydroxy-L-threonine + NAD+ <=> 2-Amino-3-oxo-4-phosphonooxybutyrate + NADH + H+ (R05681, EC 1.1.1.262). Catalysed by 4-hydroxythreonine-4-phosphate dehydrogenase: pdxA (LQG66_02845), pdxA (LQG66_16770).
(5) 2-Amino-3-oxo-4-phosphonooxybutyrate => 3-Amino-2-oxopropyl phosphate. 2-Amino-3-oxo-4-phosphonooxybutyrate <=> 3-Amino-2-oxopropyl phosphate + CO2 (R07406, EC 1.1.1.262). Catalysed by 4-hydroxythreonine-4-phosphate dehydrogenase: pdxA.
(6) 3-Amino-2-oxopropyl phosphate => Pyridoxine phosphate. Reaction R05838.
(7) Pyridoxine phosphate => Pyridoxal phosphate. Pyridoxine phosphate + Oxygen <=> Hydrogen peroxide + Pyridoxal phosphate (R00278, EC 1.4.3.5). Catalysed by pyridoxamine 5'-phosphate oxidase: pdxH (LQG66_13365).

Further reactions
O-Phospho-4-hydroxy-L-threonine => 4-Hydroxy-L-threonine. O-Phospho-4-hydroxy-L-threonine + H2O <=> 4-Hydroxy-L-threonine + Orthophosphate (R05086, EC 4.2.3.1). Catalysed by threonine synthase: LQG66_06455, thrC (LQG66_18525), thrC (LQG66_27605).
Pyridoxine <=> Pyridoxal. Pyridoxine + Oxygen <=> Pyridoxal + Hydrogen peroxide (R01711, EC 1.4.3.5). Catalysed by pyridoxamine 5'-phosphate oxidase: pdxH.
Pyridoxamine phosphate => Pyridoxal phosphate. Pyridoxamine phosphate + H2O + Oxygen <=> Pyridoxal phosphate + Ammonia + Hydrogen peroxide (R00277, EC 1.4.3.5). Catalysed by pyridoxamine 5'-phosphate oxidase: pdxH.
Pyridoxamine <=> Pyridoxal. Pyridoxamine + H2O + Oxygen <=> Pyridoxal + Ammonia + Hydrogen peroxide (R01710, EC 1.4.3.5). Catalysed by pyridoxamine 5'-phosphate oxidase: pdxH.
